Pathway: Biosynthesis of various plant secondary metabolites - Agromyces endophyticus
KEGG pathway aeg00999
Organism: Agromyces endophyticus (Prokaryotes > Bacteria > Actinomycetota > Agromyces)
Genes are placed on KEGG's reference pathway by orthology. The organism may not use every step.
Only part of this genome's gene assignments is listed here.
Class: Metabolism > Biosynthesis of other secondary metabolites

[Reactions]
L-Methionine => S-Adenosyl-L-methionine. Orthophosphate + Diphosphate + S-Adenosyl-L-methionine <=> ATP + L-Methionine + H2O (R00177, EC 2.5.1.6). Catalysed by S-adenosylmethionine synthetase: metK (MUN74_17455).
